Anther and pollen development

Organism: Lolium perenne
Source: Plant Reactome R-LPR-8986768; GO: anther development (GO:0048653)

Inferred computationally, by protein orthology, from the curated rice pathway; names of forms and residue numbers follow that pathway's proteins.

Part of: Reproductive structure development

Steps (the source gives no order):

Step 1. TDR1-TIP2 complex formation
Equation: KYUSg_chr6.30520 + Homologues of TIP2 → TDR-TIP2 complex
Takes place in: nucleoplasm
Negative regulators: KYUSg_chr2.48997
Where:
  Homologues of TIP2 = any of LOC127342608, KYUSg_chr2.38715
  TDR-TIP2 complex = complex of KYUSg_chr6.30520, Homologues of TIP2

Step 2. Localization of CP1
Outputs: Homologues of CP1
Takes place in: extracellular region
Where:
  Homologues of CP1 = any of LOC127338472, LOC127296827

Step 3. Localization of DEX1
Outputs: KYUSg_chr4.4397
Takes place in: endoplasmic reticulum membrane

Step 4. Localization of RAFTIN
Outputs: LOC127316944
Takes place in: COPII-coated ER to Golgi transport vesicle

Genes (8): KYUSg_chr2.38715, KYUSg_chr2.48997, KYUSg_chr4.4397, KYUSg_chr6.30520, LOC127296827, LOC127316944, LOC127338472, LOC127342608